3,8-divinyl-chlorophyllide a biosynthesis I (aerobic, light-dependent) in Saccharina japonica
Subsystem of sjapgem S.japonica carotenoid curated, a genome-scale metabolic model of Saccharina japonica. It holds 6 reactions and 15 genes.

1. 3,8-divinyl-protochlorophyllide oxidoreductase (RXN-5285)
   3,8-divinyl protochlorophyllide a + NADPH + H+ + hν -> NADP+ + 3,8-divinyl chlorophyllide a  (cytosol)
   Genes: (SJ09091) or (SJ12355)

2. uroporphyrinogen decarboxylase (UROGENDECARBOX-RXN)
   uroporphyrinogen-III + 4 H+ -> coproporphyrinogen III + 4 CO2  (cytosol)
   Genes: (SJ03594) or (SJ09367) or (SJ09370)

3. coproporphyrinogen oxidase (RXN0-1461)
   coproporphyrinogen III + oxygen + 2 H+ -> protoporphyrinogen IX + 2 CO2 + 2 H2O  (cytosol)
   Genes: (SJ05457) or (SJ11059) or (SJ15840)

4. protoporphyrinogen oxidase (PROTOPORGENOXI-RXN)
   protoporphyrinogen IX + 3 oxygen -> 3 hydrogen peroxide + protoporphyrin IX  (cytosol)
   Genes: SJ21798

5. magnesium chelatase (RXN1F-20)
   protoporphyrin IX + ATP + Mg2+ + H2O -> 3 H+ + Mg-protoporphyrin + phosphate + ADP  (cytosol)
   Genes: (SJ16441) or (SJ12232) or (SJ07204) or (SJ19927) or (SJ07205)

6. S-adenosyl-L-methionine:Mg-protoporphyrin IX methyltransferase (RXN-MG-PROTOPORPHYRIN-METHYLESTER-SYN)
   Mg-protoporphyrin + S-adenosyl-L-methionine -> magnesium-protoporphyrin IX 13-monomethyl ester + S-adenosyl-L-homocysteine  (cytosol)
   Genes: SJ15413

Genes: SJ21798, SJ09091, SJ12355, SJ15413, SJ05457, SJ11059, SJ15840, SJ16441, SJ12232, SJ07204, SJ19927, SJ07205, SJ03594, SJ09367, SJ09370